MapMan bin: Coenzyme metabolism > thiamine pyrophosphate biosynthesis > hydroxymethylpyrimidine diphosphate biosynthesis > bifunctional hydroxymethylpyrimidine kinase and thiamine-phosphate diphosphorylase (Th1)
Species: Tripterygium wilfordii
Database: MapMan bin assignment (PLAZA 5.0)
Identifier: 7.2.1.2
Parent bin: Coenzyme metabolism > thiamine pyrophosphate biosynthesis > hydroxymethylpyrimidine diphosphate biosynthesis

Genes assigned to this bin (1):
- TWI59G0084
